RNA biosynthesis > transcriptional regulation > AP2/ERF  transcription factor superfamily > transcription factor (DREB)
Beta vulgaris subsp. vulgaris, MapMan bin assignment (MapMan store resource 534)

Identifier: 15.5.7.2
Parent bin: RNA biosynthesis > transcriptional regulation > AP2/ERF  transcription factor superfamily

Genes assigned to this bin (27):
- bv1_002890_zepi
- bv1_006470_ucuy
- bv1_009470_kyxu
- bv1_018210_djqs
- bv2_023470_huft
- bv2_032310_xjoh
- bv2_044600_drzk
- bv3_061260_uzyk
- bv3_065890_nand
- bv3_066590_ignp
- bv5_098930_sojm
- bv5_101120_supk
- bv5_103360_emgs
- bv5_103370_napz
- bv5_104600_ssrc
- bv6_127190_stch
- bv6_135390_gwrr
- bv6_152840_fucw
- bv7_160130_ygqf
- bv7_176570_fgjx
- bv7_176580_eaea
- bv8_190680_oogs
- bv8_190700_iajz
- bv8_197150_tysy
- bv9_208590_puum
- bv9_221880_kecu
- bv_017190_rxhh
